# Carbohydrate metabolism > oligosaccharide metabolism > galactinol synthase

Organism: Lupinus albus
Source: MapMan bin assignment (PLAZA 5.0)

Genes assigned to this bin (3):
- Lalb_Chr15g0077961
- Lalb_Chr02g0147671
- Lalb_Chr18g0046541

Identifier: 3.4.1
Parent bin: Carbohydrate metabolism > oligosaccharide metabolism
